Pathway: Carbapenem biosynthesis - Dyella thiooxydans
KEGG pathway dtx00332
Organism: Dyella thiooxydans (Prokaryotes > Bacteria > other Gammaproteobacteria > Dyella)
Genes are placed on KEGG's reference pathway by orthology. The organism may not use every step.
Class: Metabolism > Biosynthesis of other secondary metabolites

Reactions
- L-Glutamate => L-Glutamyl 5-phosphate. ATP + L-Glutamate <=> ADP + L-Glutamyl 5-phosphate (R00239, EC 2.7.2.11). Catalysed by glutamate 5-kinase: ATSB10_16270, ATSB10_16280.
- L-Glutamyl 5-phosphate => L-Glutamate 5-semialdehyde. L-Glutamate 5-semialdehyde + Orthophosphate + NADP+ <=> L-Glutamyl 5-phosphate + NADPH + H+ (R03313, EC 1.2.1.41). Catalysed by glutamate-5-semialdehyde dehydrogenase: ATSB10_16260.
